Amino acid metabolism > amino acid racemization > PLP-independent amino acid racemase
Triticum aestivum, MapMan bin assignment (PLAZA 5.0)

Identifier: 4.3.2
Parent bin: Amino acid metabolism > amino acid racemization

Genes assigned to this bin (13):
- LOC123061046 (uncharacterized isomerase BH0283)
- LOC123061052 (uncharacterized isomerase BH0283)
- LOC123061054 (uncharacterized isomerase BH0283)
- LOC123065331 (uncharacterized isomerase BH0283)
- LOC123065332 (uncharacterized isomerase BH0283)
- LOC123069637 (uncharacterized isomerase BH0283)
- LOC123074451 (uncharacterized isomerase BH0283)
- LOC123078119 (uncharacterized isomerase BH0283)
- LOC123078120 (uncharacterized isomerase BH0283)
- LOC123078125 (uncharacterized isomerase BH0283)
- LOC123098883 (uncharacterized isomerase BH0283-like)
- LOC123168291 (uncharacterized isomerase BH0283)
- TraesCS3A03G0438400
